Cell wall organisation > pectin > rhamnogalacturonan I > biosynthesis
Saccharum spontaneum, MapMan bin assignment (PLAZA 5.0)

Identifier: 21.3.2.1
Parent bin: Cell wall organisation > pectin > rhamnogalacturonan I
Child terms with annotated genes: Cell wall organisation > pectin > rhamnogalacturonan I > biosynthesis > rhamnosyltransferase (13); Cell wall organisation > pectin > rhamnogalacturonan I > biosynthesis > 1,5-alpha-arabinosyltransferase (3); Cell wall organisation > pectin > rhamnogalacturonan I > biosynthesis > beta-1,4-galactosyltransferase (14)

Cell wall organisation > pectin > rhamnogalacturonan I > biosynthesis > rhamnosyltransferase (13):
- Sspon.01G0038310-2D
- Sspon.01G0050950-1C
- Sspon.01G0050950-2D
- Sspon.02G0012370-1P
- Sspon.02G0012370-2B
- Sspon.02G0012370-3C
- Sspon.03G0021670-1A
- Sspon.03G0021670-3C
- Sspon.03G0021670-4D
- Sspon.08G0009920-1A
- Sspon.08G0009920-2B
- Sspon.08G0009920-3C
- Sspon.08G0009920-4D

Cell wall organisation > pectin > rhamnogalacturonan I > biosynthesis > 1,5-alpha-arabinosyltransferase (3):
- Sspon.02G0005030-1A
- Sspon.02G0005030-2B
- Sspon.02G0005030-3D

Cell wall organisation > pectin > rhamnogalacturonan I > biosynthesis > beta-1,4-galactosyltransferase (14):
Sspon.04G0005020-1A Sspon.04G0005020-1P Sspon.04G0005020-2B Sspon.04G0005020-2P Sspon.04G0005020-3D Sspon.08G0005560-1A Sspon.08G0005560-1T Sspon.08G0005560-3C Sspon.08G0005560-4D Sspon.08G0021170-1B Sspon.08G0021170-1P Sspon.08G0021170-1T Sspon.08G0021170-2C Sspon.08G0021170-3D
